Organism: Altererythrobacter ishigakiensis. Proteins placed by automatic annotation (unreviewed entries).

Sub-pathway: 5-aminolevulinate from glycine
Step 1 of 1: 5-aminolevulinate synthase (EC 2.3.1.37). Genes: JN10_2319 (A0A562UME6), JN10_1464 (A0A562UW86)
  succinyl-CoA + glycine + H(+) = 5-aminolevulinate + CO2 + CoA [RHEA:12921]

Sub-pathway: coproporphyrinogen-III from 5-aminolevulinate
Step 1 of 4: porphobilinogen synthase (EC 4.2.1.24). Genes: JN10_0278 (A0A562USS5)
  2 5-aminolevulinate = porphobilinogen + 2 H2O + H(+) [RHEA:24064]
Step 2 of 4: hydroxymethylbilane synthase (EC 2.5.1.61). Genes: hemC (JN10_2446, A0A562UMQ9)
  4 porphobilinogen + H2O = hydroxymethylbilane + 4 NH4(+) [RHEA:13185]
Step 4 of 4: uroporphyrinogen decarboxylase (EC 4.1.1.37). Genes: hemE (JN10_0302, A0A562USW2)
  uroporphyrinogen III + 4 H(+) = coproporphyrinogen III + 4 CO2 [RHEA:19865]

Sub-pathway: protoporphyrinogen-IX from coproporphyrinogen-III (AdoMet route)
Step 1 of 1: coproporphyrinogen dehydrogenase (EC 1.3.98.3). Genes: JN10_2258 (A0A562UM85), JN10_2366 (A0A562UMI7)
  coproporphyrinogen III + 2 S-adenosyl-L-methionine = protoporphyrinogen IX + 2 5'-deoxyadenosine + 2 L-methionine + 2 CO2 [RHEA:15425]

Sub-pathway: protoporphyrin-IX from protoporphyrinogen-IX
Step 1 of 1. Genes: JN10_0301 (A0A562USU7)
  protoporphyrinogen IX + 3 A = protoporphyrin IX + 3 AH2 [RHEA:62000]

Pathway: protoporphyrin-IX biosynthesis (porphyrin-containing compound metabolism) in Altererythrobacter ishigakiensis.
